Organism: Phaseolus vulgaris. PlantSEED functional roles with their genes and reactions; genes were assigned by protein similarity to curated Arabidopsis enzymes.

UDP-arabinose 4-epimerase (EC 5.1.3.5)
  genes: Phvul.006G122600.1, Phvul.002G251100.1
  UDP-L-arabinose <=> UDP-xylose
UDP-sugar pyrophosphorylase (EC 2.7.7.64)
  genes: Phvul.009G130500.1, Phvul.002G190700.1
  UTP + H+ + beta-L-Arabinose 1-phosphate <=> PPi + UDP-L-ARABINOSE
  PPi + UDPgalacturonate <=> UTP + H+ + D-Galacturonate 1-phosphate
  UTP + H+ + 1-Phospho-alpha-D-glucuronate <=> PPi + UDPglucuronate
L-arabinokinase (EC 2.7.1.46)
  genes: Phvul.001G077700.1
  ATP + alpha-L-Arabinose <=> ADP + H+ + beta-L-Arabinose 1-phosphate

PlantSEED subsystem: UDP-L-arabinose biosynthesis.
Class: Carbohydrates
MetaCyc pathways covered: UDP-β-L-arabinose biosynthesis I (from UDP-α-D-xylose); UDP-β-L-arabinose biosynthesis II (from β-L-arabinose)